cyanide degradation

Organism: Arabidopsis thaliana Ler
Source: LerCyc enzyme list, placed on PMN pathways by enzyme name (computationally predicted pathway/genome database)

Steps:
1. L-cysteine + hydrogen cyanide => hydrogen sulfide + 3-cyano-L-alanine + H+ (EC 4.4.1.9; L-3-CYANOALANINE-SYNTHASE-RXN)
   enzyme: beta-cyanoalanine synthase, encoded by GENE-AXX17_AT3G55720, GENE-AXX17_AT5G28160, GENE-AXX17_AT3G04420

Genes (3): GENE-AXX17_AT3G55720, GENE-AXX17_AT5G28160, GENE-AXX17_AT3G04420

Identifier: P401-PWY
Pathway class: Degradation/Utilization/Assimilation - Other
Linked pathways: 3-cyano-L-alanine -> cyanide detoxification I; hydrogen cyanide -> ethylene biosynthesis I (plants)
Evidence in the reference record: experimental
References: PMID 10889265, 16593463, 5784950

Summary (from the reference record of this pathway):
General background: Cyanide is a byproduct of the biosynthesis of the plant hormone ethylene. The oxidation of the immediate precursor of ethylene, i.e. 1-aminocyclopropane-1-carboxylic acid produces cyanide which is converted to β-cyanoalanine [PMID 16593463] which is channeled towards asparagine biosynthesis (see cyanide detoxification I). β-cyanoalanine has also been found to be an effective defense molecule against a variety of predators [PMID 5784950]. About the pathway: Because of the catalytic activity of β-cyanoalanine synthase cyanide does not accumulate in plants but is metabolized and directed towards the formation of L-asparagine. The enzyme catalyzing the formation of the non-protein amino acid beta-cyanoalanine from cysteine and cyanide, i.e. β-cyanoalanine synthase has been partially purified and characterized in spinach and <Arabidopsis thaliana [PMID 10889265].
